# Protein biosynthesis > organelle machinery > mitochondrial ribosome > large ribosomal subunit proteome > component mtRPL30

Organism: Populus trichocarpa
Source: MapMan bin assignment (PLAZA 5.0)

Genes assigned to this bin (3):
- LOC7489881 (uncharacterized LOC7489881)
- Potri.010G076275
- LOC7462077 (uncharacterized LOC7462077)

Identifier: 17.7.1.1.27
Parent bin: Protein biosynthesis > organelle machinery > mitochondrial ribosome > large ribosomal subunit proteome
